A KEGG organism pathway
Organism: Undibacterium sp. KW1 (Prokaryotes > Bacteria > Betaproteobacteria > Undibacterium)
Projected from a reference pathway through KEGG orthologs, so not all of it need apply to this organism.

Reaction sequence 1:
1) L-Glutamate => L-Glutamyl-tRNA(Glu). tRNA(Glu) + L-Glutamate + ATP <=> L-Glutamyl-tRNA(Glu) + Diphosphate + AMP (R05578, EC 6.1.1.17). Catalysed by glutamyl-tRNA synthetase: gltX (UNDKW_3083).
2) L-Glutamyl-tRNA(Glu) => (S)-4-Amino-5-oxopentanoate. L-Glutamyl-tRNA(Glu) + NADPH + H+ <=> (S)-4-Amino-5-oxopentanoate + tRNA(Glu) + NADP+ (R04109, EC 1.2.1.70). Catalysed by glutamyl-tRNA reductase: hemA (UNDKW_4882).
3) (S)-4-Amino-5-oxopentanoate => 5-Aminolevulinate. 5-Aminolevulinate <=> (S)-4-Amino-5-oxopentanoate (R02272, EC 5.4.3.8). Catalysed by glutamate-1-semialdehyde 2,1-aminomutase: hemL (UNDKW_0865).
4) 5-Aminolevulinate => Porphobilinogen. 2 5-Aminolevulinate <=> Porphobilinogen + 2 H2O (R00036, EC 4.2.1.24). Catalysed by porphobilinogen synthase: hemB (UNDKW_0496).
5) Porphobilinogen => Hydroxymethylbilane. 4 Porphobilinogen + H2O <=> Hydroxymethylbilane + 4 Ammonia (R00084, EC 2.5.1.61). Catalysed by hydroxymethylbilane synthase: hemC (UNDKW_2101).
6) Hydroxymethylbilane => Uroporphyrinogen III. Hydroxymethylbilane <=> Uroporphyrinogen III + H2O (R03165, EC 4.2.1.75). Catalysed by uroporphyrinogen-III synthase: UNDKW_2102; uroporphyrinogen III methyltransferase / synthase: UNDKW_2103.
7) Uroporphyrinogen III => Coproporphyrinogen III. Uroporphyrinogen III <=> Coproporphyrinogen III + 4 CO2 (R03197, EC 4.1.1.37). Catalysed by uroporphyrinogen decarboxylase: hemE (UNDKW_5513).
8) Coproporphyrinogen III => Protoporphyrinogen IX. Coproporphyrinogen III + Oxygen <=> Protoporphyrinogen IX + 2 CO2 + 2 H2O (R03220, EC 1.3.3.3). Catalysed by coproporphyrinogen III oxidase: hemF (UNDKW_3259). Alternatively: Coproporphyrinogen III + 2 S-Adenosyl-L-methionine <=> Protoporphyrinogen IX + 2 CO2 + 2 L-Methionine + 2 5'-Deoxyadenosine (R06895, EC 1.3.98.3). Catalysed by oxygen-independent coproporphyrinogen III oxidase: UNDKW_5153, hemN-1 (UNDKW_2087).
9) Protoporphyrinogen IX => Protoporphyrin. Protoporphyrinogen IX + 3 Acceptor <=> Protoporphyrin + 3 Reduced acceptor (R12605, EC 1.3.99.-). Catalysed by protoporphyrinogen IX oxidase: UNDKW_0896.
10) Protoporphyrin => Heme. Protoporphyrin + Fe2+ <=> Heme + 2 H+ (R00310, EC 4.98.1.1). Catalysed by protoporphyrin/coproporphyrin ferrochelatase: hemH (UNDKW_0881).

Reaction sequence 2:
1) Cob(II)yrinate a,c diamide => Adenosyl cobyrinate a,c diamide. 2 ATP + 2 Cob(II)yrinate a,c diamide + [Reduced NADPH---hemoprotein reductase] <=> 2 Triphosphate + 2 Adenosyl cobyrinate a,c diamide + [Oxidized NADPH---hemoprotein reductase] (R12184, EC 2.5.1.17). Catalysed by cob(I)alamin adenosyltransferase: UNDKW_4760; cob(I)alamin adenosyltransferase: cobO (UNDKW_1834).
2) Adenosyl cobyrinate a,c diamide => Adenosyl cobyrinate hexaamide. Adenosyl cobyrinate a,c diamide + 4 L-Glutamine + 4 ATP + 4 H2O <=> Adenosyl cobyrinate hexaamide + 4 L-Glutamate + 4 Orthophosphate + 4 ADP (R05225, EC 6.3.5.10). Catalysed by adenosylcobyric acid synthase: cobQ (UNDKW_1841).
3) Adenosyl cobyrinate hexaamide => Adenosyl cobinamide. ATP + Adenosyl cobyrinate hexaamide + (R)-1-Aminopropan-2-ol <=> ADP + Orthophosphate + Adenosyl cobinamide (R07302, EC 6.3.1.10). Catalysed by cobalamin biosynthesis protein CobC: cobC (UNDKW_1838); adenosylcobinamide-phosphate synthase: cobD (UNDKW_1837), cobD (UNDKW_3372).
4) Adenosyl cobinamide => Adenosyl cobinamide phosphate. Adenosyl cobinamide + ATP <=> Adenosyl cobinamide phosphate + ADP (R05221, EC 2.7.1.156). Catalysed by adenosylcobinamide kinase / adenosylcobinamide-phosphate guanylyltransferase: cobU (UNDKW_1836). Alternatively: Adenosyl cobinamide + GTP <=> Adenosyl cobinamide phosphate + GDP (R06558, EC 2.7.1.156). Catalysed by adenosylcobinamide kinase / adenosylcobinamide-phosphate guanylyltransferase: cobU.
  Alternative to steps 3-4: Adenosyl cobyrinate hexaamide => Adenosyl cobinamide phosphate. Adenosyl cobyrinate hexaamide + D-1-Aminopropan-2-ol O-phosphate + ATP <=> Adenosyl cobinamide phosphate + ADP + Orthophosphate (R06529, EC 6.3.1.10). Catalysed by cobalamin biosynthesis protein CobC: cobC; adenosylcobinamide-phosphate synthase: cobD.
5) Adenosyl cobinamide phosphate => Adenosine-GDP-cobinamide. Adenosyl cobinamide phosphate + GTP <=> Adenosine-GDP-cobinamide + Diphosphate (R05222, EC 2.7.7.62). Catalysed by adenosylcobinamide kinase / adenosylcobinamide-phosphate guanylyltransferase: cobU.
6) New starting compound: Dimethylbenzimidazole => N1-(5-Phospho-alpha-D-ribosyl)-5,6-dimethylbenzimidazole. Nicotinate D-ribonucleotide + Dimethylbenzimidazole <=> Nicotinate + N1-(5-Phospho-alpha-D-ribosyl)-5,6-dimethylbenzimidazole + H+ (R04148, EC 2.4.2.21). Catalysed by nicotinate-nucleotide--dimethylbenzimidazole phosphoribosyltransferase: cobT (UNDKW_1827).
7) N1-(5-Phospho-alpha-D-ribosyl)-5,6-dimethylbenzimidazole => alpha-Ribazole. N1-(5-Phospho-alpha-D-ribosyl)-5,6-dimethylbenzimidazole + H2O <=> alpha-Ribazole + Orthophosphate (R04594, EC 3.1.3.73). Catalysed by alpha-ribazole phosphatase: gpmA (UNDKW_1829).
8) Adenosine-GDP-cobinamide + alpha-Ribazole => Cobamide coenzyme. Cobamide coenzyme + GMP <=> Adenosine-GDP-cobinamide + alpha-Ribazole (R05223, EC 2.7.8.26). Catalysed by adenosylcobinamide-GDP ribazoletransferase: cobS (UNDKW_1828).

Further reactions:
  Uroporphyrinogen III => Precorrin 2. 2 S-Adenosyl-L-methionine + Uroporphyrinogen III <=> 2 S-Adenosyl-L-homocysteine + Precorrin 2 (R03194, EC 2.1.1.107). Catalysed by uroporphyrin-III C-methyltransferase: cobA-1 (UNDKW_2953); uroporphyrin-III C-methyltransferase: UNDKW_2103.
  Sirohydrochlorin => Cobalt-sirohydrochlorin. Sirohydrochlorin + Cobalt ion <=> Cobalt-sirohydrochlorin + 2 H+ (R05807, EC 4.99.1.3). Catalysed by sirohydrochlorin cobaltochelatase: UNDKW_2955.
  Cobyrinate => Cob(II)yrinate a,c diamide. Cobyrinate + 2 L-Glutamine + 2 ATP + 2 H2O <=> Cob(II)yrinate a,c diamide + 2 L-Glutamate + 2 ADP + 2 Orthophosphate (R05815, EC 6.3.5.11). Catalysed by cobyrinic acid a,c-diamide synthase: cobB (UNDKW_1835).
  Hydrogenobyrinate => Hydrogenobyrinate a,c diamide. Hydrogenobyrinate + 2 L-Glutamine + 2 ATP + 2 H2O <=> Hydrogenobyrinate a,c diamide + 2 Orthophosphate + 2 L-Glutamate + 2 ADP (R05224, EC 6.3.5.9). Catalysed by cobyrinic acid a,c-diamide synthase: cobB.
  Coproporphyrin III => Fe-coproporphyrin III. Fe-coproporphyrin III + 2 H+ <=> Coproporphyrin III + Fe2+ (R11329, EC 4.99.1.9). Catalysed by protoporphyrin/coproporphyrin ferrochelatase: hemH.
  Cob(I)yrinate a,c diamide => Adenosyl cobyrinate a,c diamide. Cob(I)yrinate a,c diamide + ATP <=> Adenosyl cobyrinate a,c diamide + Triphosphate (R05220, EC 2.5.1.17). Catalysed by cob(I)alamin adenosyltransferase: UNDKW_4760; cob(I)alamin adenosyltransferase: cobO.
  Uroporphyrinogen I => Coproporphyrinogen I. Uroporphyrinogen I <=> Coproporphyrinogen I + 4 CO2 (R04972, EC 4.1.1.37). Catalysed by uroporphyrinogen decarboxylase: hemE.
  13(1)-Oxo-magnesium-protoporphyrin IX 13-monomethyl ester => Divinylprotochlorophyllide. 13(1)-Oxo-magnesium-protoporphyrin IX 13-monomethyl ester + S-Adenosyl-L-methionine <=> Divinylprotochlorophyllide + 5'-Deoxyadenosine + L-Methionine (R06270, EC 1.21.98.3). Catalysed by anaerobic magnesium-protoporphyrin IX monomethyl ester cyclase: bchE (UNDKW_5146).
  13(1)-Hydroxy-magnesium-protoporphyrin IX 13-monomethyl ester => 13(1)-Oxo-magnesium-protoporphyrin IX 13-monomethyl ester. 13(1)-Hydroxy-magnesium-protoporphyrin IX 13-monomethyl ester + S-Adenosyl-L-methionine <=> 13(1)-Oxo-magnesium-protoporphyrin IX 13-monomethyl ester + 5'-Deoxyadenosine + L-Methionine (R06269, EC 1.21.98.3). Catalysed by anaerobic magnesium-protoporphyrin IX monomethyl ester cyclase: bchE.
  Magnesium protoporphyrin monomethyl ester => 13(1)-Hydroxy-magnesium-protoporphyrin IX 13-monomethyl ester. Magnesium protoporphyrin monomethyl ester + S-Adenosyl-L-methionine + H2O <=> 13(1)-Hydroxy-magnesium-protoporphyrin IX 13-monomethyl ester + 5'-Deoxyadenosine + L-Methionine (R06268, EC 1.21.98.3). Catalysed by anaerobic magnesium-protoporphyrin IX monomethyl ester cyclase: bchE.
  Fe2+ => Fe3+. Oxygen + 4 Fe2+ + 4 H+ <=> 4 Fe3+ + 2 H2O (R00078, EC 1.16.3.1). Catalysed by bacterioferritin: UNDKW_4399, bfr (UNDKW_0958).
  Heme => Heme O. Heme + H2O + trans,trans-Farnesyl diphosphate <=> Heme O + Diphosphate (R07411, EC 2.5.1.141). Catalysed by heme o synthase: ctaB (UNDKW_5006).
  Heme O => Heme A. Heme O + H2O + 2 Acceptor <=> Heme A + 2 Reduced acceptor (R07412, EC 1.17.99.9). Catalysed by heme a synthase: UNDKW_5007.
  Cob(I)alamin => Cobamide coenzyme. ATP + Cob(I)alamin <=> Triphosphate + Cobamide coenzyme (R01492, EC 2.5.1.17). Catalysed by cob(I)alamin adenosyltransferase: UNDKW_4760; cob(I)alamin adenosyltransferase: cobO.
  Cobinamide => Adenosyl cobinamide. ATP + Cobinamide <=> Triphosphate + Adenosyl cobinamide (R07268, EC 2.5.1.17). Catalysed by cob(I)alamin adenosyltransferase: UNDKW_4760; cob(I)alamin adenosyltransferase: cobO.

Compounds on the reference map, across all species:
L-Glutamate; Heme; Glycine; L-Threonine; Cobamide coenzyme; 5-Aminolevulinate; Bilirubin; Biliverdin; Cytochrome c; Cob(II)alamin; Siroheme; Cob(I)alamin; Porphobilinogen; Aquacob(III)alamin; Hydroxymethylbilane; Uroporphyrinogen III; Protoporphyrinogen IX; Hemoglobin; Chlorophyllide; Protoporphyrin; Precorrin 2; Uroporphyrin III; 4,5-Dioxopentanoate; Cyanocobalamin; Protochlorophyllide; L-Glutamyl-tRNA(Glu); Transferrin[Fe(II)]2; Dimethylbenzimidazole; Transferrin[Fe(III)]2; (R)-1-Aminopropan-2-ol; Coproporphyrinogen III; Aminoimidazole ribotide; Magnesium protoporphyrin; (S)-4-Amino-5-oxopentanoate; D-1-Aminopropan-2-ol O-phosphate; Magnesium protoporphyrin monomethyl ester; N1-(5-Phospho-alpha-D-ribosyl)-5,6-dimethylbenzimidazole; Chlorophyll a; Chlorophyll b; Uroporphyrinogen I; Uroporphyrin I; Coproporphyrinogen I; Coproporphyrin I; Coproporphyrin III; Precorrin 3A; Cobyrinate; Cobinamide; alpha-Ribazole; Coenzyme F430; Sirohydrochlorin; Apoferritin; Apotransferrin; Oxyhemoglobin; Myoglobin; Cytochrome a; Catalase; Peroxidase; (3Z)-Phycocyanobilin; Bilirubin beta-diglucuronide; L-Urobilinogen; I-Urobilinogen; D-Urobilinogen; L-Urobilin; Urobilin; D-Urobilin; Pheophytin a; Bacteriopheophytin; (3Z)-Phycoerythrobilin; (3Z)-Phytochromobilin; Precorrin 6Y; Precorrin 6X; Hydrogenobyrinate; Precorrin 3B; Precorrin 4; Precorrin 8X; Precorrin 5; Hydrogenobyrinate a,c diamide; Cob(II)yrinate a,c diamide; Cob(I)yrinate a,c diamide; Adenosyl cobyrinate a,c diamide; Adenosyl cobyrinate hexaamide; Adenosyl cobinamide; Adenosyl cobinamide phosphate; Adenosine-GDP-cobinamide; Bacteriochlorophyll a; Bacteriochlorophyll b; Cobalt-sirohydrochlorin; Cobalt-precorrin 4; Cobalt-precorrin 6; Cobalt-dihydro-precorrin 6; Cobalt-precorrin 8; 15,16-Dihydrobiliverdin; 13(1)-Hydroxy-magnesium-protoporphyrin IX 13-monomethyl ester; 13(1)-Oxo-magnesium-protoporphyrin IX 13-monomethyl ester; Divinylprotochlorophyllide; Divinyl chlorophyllide a; Divinylchlorophyll a; Zn-Bacteriochlorophyll a; L-Threonine O-3-phosphate; Fe2+; Fe3+; Heme A; Heme O; Cobalt-precorrin 5A; Cobalt-precorrin 5B; Cobalt-precorrin 7; 7(1)-Hydroxychlorophyllide a; Chlorophyllide b; Cobalt-factor III; Pheophorbide a; Red chlorophyll catabolite; Pyropheophorbide a; Primary fluorescent chlorophyll catabolite; 7(1)-Hydroxychlorophyll a; 3-Vinylbacteriochlorophyllide a; 3-Hydroxyethylbacteriochlorophyllide a; 3-Hydroxyethylchlorophyllide a; Bacteriochlorophyllide a; Bacteriochlorophyllide b; 8-Ethyl-12-methyl-3-vinylbacteriochlorophyllide d; Bacteriochlorophyllide d; Bacteriochlorophyllide c; Bacteriochlorophyll d; Bacteriochlorophyll c; Ferritin; 5-Oxo-delta-bilirubin; Geranylgeranyl bacteriochlorophyllide a; Fe-coproporphyrin III; 8,12-Diethyl-3-vinylbacteriochlorophyllide d; 12-Ethyl-8-propyl-3-vinylbacteriochlorophyllide d; 12-Ethyl-8-isobutyl-3-vinylbacteriochlorophyllide d; 8-Ethyl-12-methylbacteriochlorophyllide d; 8,12-Diethylbacteriochlorophyllide d; 12-Ethyl-8-propylbacteriochlorophyllide d; 12-Ethyl-8-isobutylbacteriochlorophyllide d; Geranylgeranyl bacteriochlorophyllide b; Nickel-sirohydrochlorin; Nickel-sirohydrochlorin a,c-diamide; 15,17(3)-Seco-F430-17(3)-acid; Bacteriochlorophyllide e; Biliverdin-IX-delta; Biliverdin-IX-beta; 5-Hydroxybenzimidazole; 12,18-Didecarboxysiroheme; Dihydro-heme d1; Heme d1; 5-Methoxybenzimidazole; 5-Methoxy-6-methylbenzimidazole

This pathway is Porphyrin metabolism - Undibacterium sp. KW1.
KEGG pathway und00860
Class: Metabolism > Metabolism of cofactors and vitamins

Porphyrins are a group of chemical compounds with the backbone ring structure consisting of four linked pyrrole units. Metal complexes of porphyrins, as well as those of corrinoids with the one-carbon shorter ring structure, play important biological roles. They include iron-containing heme, magnesium-containing chlorophyll, nickel-containing coenzyme F430 and cobalt-containing cobamide (such as vitamin B12 coenzyme) as shown in this map.

Modules complete in this genome:
  Heme biosynthesis, plants and bacteria, glutamate => heme (M00121)
  Cobalamin biosynthesis, cobyrinate a,c-diamide => cobalamin (M00122)

Related pathways:
  Purine metabolism; Alanine, aspartate and glutamate metabolism; Glycine, serine and threonine metabolism; Riboflavin metabolism
